# Predicted complex CRIP2-FMNL2
Organism: Homo sapiens
Complex Portal accession: CPX-14065

Components:
1. CRIP2 (Cysteine-rich protein 2, UniProt P52943)
2. FMNL2 (Formin-like protein 2, UniProt Q96PY5)

hu.MAP: huMAP3_04716.1
Evidence: machine learning method evidence used in automatic assertion (ECO:0008004)